Phospholipid metabolism in Virgibacillus chiguensis

Class: Lipid metabolism. Proteins placed by automatic annotation (unreviewed entries).

Member: acyl phosphate:glycerol-3-phosphate acyltransferase (EC 2.3.1.275). Genes: plsY (SAMN05421807_10131, A0A1M5L755), plsY (SAMN05421807_104121, A0A1M5QGQ5), plsY (SAMN05421807_10610, A0A1M5S093), plsY (SAMN05421807_12322, A0A1M5X937)
  an acyl phosphate + sn-glycerol 3-phosphate = a 1-acyl-sn-glycero-3-phosphate + phosphate [RHEA:34075]
Member: phosphate acyltransferase (EC 2.3.1.274). Genes: plsX (SAMN05421807_102137, A0A1M5NAU6)
  a fatty acyl-[ACP] + phosphate = an acyl phosphate + holo-[ACP] [RHEA:42292]
